TARBP2: predicted functional interactions
Reactome functional interaction network. Organism: Homo sapiens.

- TARBP2 has a predicted functional interaction (classifier score) with AGO1 (0.91), AGO3 (0.91), AGO4 (0.91).